Pathway: Taurine and hypotaurine metabolism - Chenopodium quinoa (quinoa)
KEGG pathway cqi00430
Organism: Chenopodium quinoa (quinoa) (Eukaryotes > Plants > Eudicots > Goosefoot family)
Projected from a reference pathway through KEGG orthologs, so not all of it need apply to this organism.
Only part of this genome's gene assignments is listed here.
Class: Metabolism > Metabolism of other amino acids

[Reactions]
  L-Cysteate => Taurine. L-Cysteate <=> Taurine + CO2 (R01682, EC 4.1.1.15). Catalysed by glutamate decarboxylase: 110681893, 110681895, 110695061, 110695063, 110718614, 110733228, 110733955, 110740036.
  Taurine => 5-L-Glutamyl-taurine. (5-L-Glutamyl)-peptide + Taurine <=> Peptide + 5-L-Glutamyl-taurine (R01687, EC 2.3.2.2). Catalysed by gamma-glutamyltranspeptidase / glutathione hydrolase / leukotriene-C4 hydrolase: 110690894.
  3-Sulfino-L-alanine => Hypotaurine. 3-Sulfino-L-alanine <=> Hypotaurine + CO2 (R02466, EC 4.1.1.15). Catalysed by glutamate decarboxylase: 110681893, 110681895, 110695061, 110695063, 110718614, 110733228, 110733955, 110740036.
